Trans-zeatin biosynthesis

Organism: Triticum spelta subsp. spelta
Source: Plant Reactome R-TSP-1119413; GO: trans-zeatin biosynthetic process (GO:0033466)

Inferred computationally, by protein orthology, from the curated rice pathway; names of forms and residue numbers follow that pathway's proteins.

Part of: Hormone signaling, transport, and metabolism; Regulation of leaf development

Steps (the source gives no order):

Reaction 1: isopentenyladenosine-5'-monophosphate+H2O->isopentenyladenine+D-ribose-5-phosphate
isopentenyladenosine-5'-monophosphate + H2O → isopentenyladenine + R5P
Compartment: cytosol
Catalysed by: Homologues of Putative cytochrome P450 monooxygenase CYP72A5
Where:
  isopentenyladenosine-5'-monophosphate = N(6)-(dimethylallyl)adenosine 5'-monophosphate
  isopentenyladenine = N(6)-dimethylallyladenine
  R5P = D-ribofuranose 5-phosphate(2-)
  Homologues of Putative cytochrome P450 monooxygenase CYP72A5 = any of TraesTSP5A01G215200, TraesTSP5D01G229400, TraesTSP5B01G222900

Reaction 2: trans-zeatin riboside monophosphate->trans-zeatin+D-ribose-5-phosphate
trans-zeatin riboside monophosphate → trans-zeatin + R5P
Compartment: cytosol
Catalysed by: Homologues of Putative cytochrome P450 monooxygenase CYP72A5
Where:
  trans-zeatin riboside monophosphate = 9-ribosyl-trans-zeatin 5'-monophosphate

Members (3): TraesTSP5A01G215200, TraesTSP5B01G222900, TraesTSP5D01G229400